A KEGG organism pathway
Organism: Methylobacterium phyllosphaerae (Prokaryotes > Bacteria > Alphaproteobacteria > Methylobacterium)
The steps and any description are KEGG's general ones. This genome's genes are matched to them by orthology.

Reactions
- 1-Hydroxymethylnaphthalene => 1-Naphthaldehyde. 1-Hydroxymethylnaphthalene + NAD+ <=> 1-Naphthaldehyde + NADH + H+ (R06917, EC 1.1.1.1). Catalysed by S-(hydroxymethyl)glutathione dehydrogenase / alcohol dehydrogenase: MCBMB27_05259; alcohol dehydrogenase, propanol-preferring: MCBMB27_03519.
- (2-Naphthyl)methanol => 2-Naphthaldehyde. (2-Naphthyl)methanol + NAD+ <=> 2-Naphthaldehyde + NADH + H+ (R06927, EC 1.1.1.1). Catalysed by S-(hydroxymethyl)glutathione dehydrogenase / alcohol dehydrogenase: MCBMB27_05259; alcohol dehydrogenase, propanol-preferring: MCBMB27_03519.

This pathway is Naphthalene degradation - Methylobacterium phyllosphaerae.
KEGG pathway mphy00626
Class: Metabolism > Xenobiotics biodegradation and metabolism
